Pathway: Thiamine metabolism - Leisingera sp. NJS204
KEGG pathway lej00730
Organism: Leisingera sp. NJS204 (Prokaryotes > Bacteria > Alphaproteobacteria > Leisingera)
Derived from the reference map by orthology, which does not show that the pathway is active here.
Class: Metabolism > Metabolism of cofactors and vitamins

Thiamine biosynthesis, prokaryotes, AIR (+ DXP/glycine) => TMP/TPP (module M00895, partly present)
(1) Sulfur-carrier protein => Adenylyl-[sulfur-carrier protein]. Reaction R07459. No gene is listed for this step.
(2) Adenylyl-[sulfur-carrier protein] => Thiocarboxy-[sulfur-carrier protein]. Reaction R07461. No gene is listed for this step.
(3) New starting compound: Glycine => Iminoglycine. Glycine + Oxygen <=> Iminoglycine + Hydrogen peroxide (R07463, EC 1.4.3.19). Catalysed by glycine oxidase: ETW24_13455, ETW24_16580.
(4) 1-Deoxy-D-xylulose 5-phosphate + Iminoglycine + Thiocarboxy-[sulfur-carrier protein] => 2-[(2R,5Z)-2-Carboxy-4-methylthiazol-5(2H)-ylidene]ethyl phosphate. 1-Deoxy-D-xylulose 5-phosphate + Iminoglycine + Thiocarboxy-[sulfur-carrier protein] <=> 2-[(2R,5Z)-2-Carboxy-4-methylthiazol-5(2H)-ylidene]ethyl phosphate + Sulfur-carrier protein + 2 H2O (R10247, EC 2.8.1.10). Catalysed by thiazole synthase: ETW24_13465.
(5) 2-[(2R,5Z)-2-Carboxy-4-methylthiazol-5(2H)-ylidene]ethyl phosphate => 2-(2-Carboxy-4-methylthiazol-5-yl)ethyl phosphate. Reaction R09977. No gene is listed for this step.
(6) New starting compound: Aminoimidazole ribotide => 4-Amino-2-methyl-5-(phosphooxymethyl)pyrimidine. Aminoimidazole ribotide + S-Adenosyl-L-methionine <=> 4-Amino-2-methyl-5-(phosphooxymethyl)pyrimidine + 5'-Deoxyadenosine + L-Methionine + Formate + CO (R03472, EC 4.1.99.17). Catalysed by phosphomethylpyrimidine synthase: thiC (ETW24_13450).
(7) 4-Amino-2-methyl-5-(phosphooxymethyl)pyrimidine => 4-Amino-5-hydroxymethyl-2-methylpyrimidine diphosphate. ATP + 4-Amino-2-methyl-5-(phosphooxymethyl)pyrimidine <=> ADP + 4-Amino-5-hydroxymethyl-2-methylpyrimidine diphosphate (R04509, EC 2.7.4.7). Catalysed by hydroxymethylpyrimidine/phosphomethylpyrimidine kinase: ETW24_13480.
(8) 4-Amino-5-hydroxymethyl-2-methylpyrimidine diphosphate + 2-(2-Carboxy-4-methylthiazol-5-yl)ethyl phosphate => Thiamin monophosphate. 4-Amino-5-hydroxymethyl-2-methylpyrimidine diphosphate + 2-(2-Carboxy-4-methylthiazol-5-yl)ethyl phosphate <=> Thiamin monophosphate + Diphosphate + CO2 (R10712, EC 2.5.1.3). Catalysed by thiamine-phosphate pyrophosphorylase: ETW24_13470, ETW24_09345.
(9) Thiamin monophosphate => Thiamin diphosphate. Reaction R00617. No gene is listed for this step.

Thiamine salvage pathway, HMP/HET => TMP (module M00899, partly present)
(1) 5-(2-Hydroxyethyl)-4-methylthiazole => 4-Methyl-5-(2-phosphooxyethyl)thiazole. Reaction R04448. No gene is listed for this step.
(2) New starting compound: 4-Amino-5-hydroxymethyl-2-methylpyrimidine => 4-Amino-2-methyl-5-(phosphooxymethyl)pyrimidine. ATP + 4-Amino-5-hydroxymethyl-2-methylpyrimidine <=> ADP + 4-Amino-2-methyl-5-(phosphooxymethyl)pyrimidine (R03471, EC 2.7.1.49). Catalysed by hydroxymethylpyrimidine/phosphomethylpyrimidine kinase: ETW24_13480.
(3) 4-Amino-2-methyl-5-(phosphooxymethyl)pyrimidine => 4-Amino-5-hydroxymethyl-2-methylpyrimidine diphosphate. Reaction R04509 (ETW24_13480), as in step 7 of module M00895.
(4) 4-Amino-5-hydroxymethyl-2-methylpyrimidine diphosphate + 4-Methyl-5-(2-phosphooxyethyl)thiazole => Thiamin monophosphate. 4-Amino-5-hydroxymethyl-2-methylpyrimidine diphosphate + 4-Methyl-5-(2-phosphooxyethyl)thiazole <=> Diphosphate + Thiamin monophosphate (R03223, EC 2.5.1.3). Catalysed by thiamine-phosphate pyrophosphorylase: ETW24_13470, ETW24_09345.

Further reactions
- Thiamin monophosphate => Thiamine. Thiamin monophosphate + H2O <=> Thiamine + Orthophosphate (R02135, EC 3.1.3.100). Catalysed by ribosome biogenesis GTPase / thiamine phosphate phosphatase: rsgA (ETW24_12255).
- Thiamine => Thiamin diphosphate. ATP + Thiamine <=> AMP + Thiamin diphosphate (R00619, EC 2.7.6.2). Catalysed by thiamine pyrophosphokinase: ETW24_06700.
- Thiamin diphosphate => Thiamin monophosphate. Thiamin diphosphate + H2O <=> Thiamin monophosphate + Orthophosphate (R00615, EC 3.6.1.-). Catalysed by ribosome biogenesis GTPase / thiamine phosphate phosphatase: rsgA.
- Thiamin diphosphate => Thiamin triphosphate. Thiamin diphosphate + ADP <=> Thiamin triphosphate + AMP (R11319, EC 2.7.4.3). Catalysed by adenylate kinase: ETW24_17305, ETW24_08760.
- Thiamine => Thiamin monophosphate. ATP + Thiamine <=> ADP + Thiamin monophosphate (R02134, EC 2.7.1.89). Catalysed by thiamine kinase: ETW24_20410.
- D-Glyceraldehyde 3-phosphate + Pyruvate => 1-Deoxy-D-xylulose 5-phosphate. Pyruvate + D-Glyceraldehyde 3-phosphate <=> 1-Deoxy-D-xylulose 5-phosphate + CO2 (R05636, EC 2.2.1.7). Catalysed by 1-deoxy-D-xylulose-5-phosphate synthase: dxs (ETW24_19405).
- [Enzyme]-cysteine + L-Cysteine => [Enzyme]-S-sulfanylcysteine. [Enzyme]-cysteine + L-Cysteine <=> [Enzyme]-S-sulfanylcysteine + L-Alanine (R07460, EC 2.8.1.7). Catalysed by cysteine desulfurase: ETW24_09510.
